Carbamoyl phosphate degradation in Brevibacillus fortis

Class: Metabolic intermediate metabolism. Proteins placed by automatic annotation (unreviewed entries).

Sub-pathway: CO(2) and NH(3) from carbamoyl phosphate
Step 1 of 1: carbamate kinase (EC 2.7.2.2). Genes: arcC (C7R93_05135, A0A2P7VJ47)
  hydrogencarbonate + NH4(+) + ATP = carbamoyl phosphate + ADP + H2O + H(+) [RHEA:10152]
